Vesicle trafficking > post-Golgi trafficking > vesicle tethering > RAB-GTPase membrane association > RAB-GTPase GDP-dissociation inhibitor (RAB-GDI)
Solanum tuberosum, MapMan bin assignment (PLAZA 5.0)

Identifier: 22.3.4.4.2
Parent bin: Vesicle trafficking > post-Golgi trafficking > vesicle tethering > RAB-GTPase membrane association

Genes assigned to this bin (1):
- LOC102591805 (guanosine nucleotide diphosphate dissociation inhibitor 2-like)
